A KEGG organism pathway
Organism: Pseudomonas phenolilytica (Prokaryotes > Bacteria > other Gammaproteobacteria > Pseudomonas)
Derived from the reference map by orthology, which does not show that the pathway is active here.

## Reaction sequence 1 (genes listed for only part of it)
1. Acetyl-CoA + Oxaloacetate <=> Citrate. Citrate + CoA <=> Acetyl-CoA + H2O + Oxaloacetate (R00351, EC 2.3.3.1, 2.3.3.5). Catalysed by citrate synthase: gltA (HU825_13505); 2-methylcitrate synthase: prpC (HU825_16345).
2. Citrate <=> cis-Aconitate. Citrate <=> cis-Aconitate + H2O (R01325, EC 4.2.1.3). Catalysed by aconitate hydratase: acnA (HU825_15075); aconitate hydratase 2 / 2-methylisocitrate dehydratase: acnB (HU825_16290).
3. cis-Aconitate <=> Isocitrate. Isocitrate <=> cis-Aconitate + H2O (R01900, EC 4.2.1.3). Catalysed by aconitate hydratase: acnA; aconitate hydratase 2 / 2-methylisocitrate dehydratase: acnB.
4. Isocitrate => Glyoxylate. Isocitrate <=> Succinate + Glyoxylate (R00479, EC 4.1.3.1). Catalysed by isocitrate/methylisocitrate lyase: HU825_12760.
5. Acetyl-CoA + Glyoxylate <=> (S)-Malate. (S)-Malate + CoA <=> Acetyl-CoA + H2O + Glyoxylate (R00472, EC 2.3.3.9). Catalysed by malate synthase: HU825_03020, HU825_03405.
6. (S)-Malate <=> Oxaloacetate. Reaction R00342. No gene is listed for this step.

## Further reactions
* Acetyl-CoA => Acetoacetyl-CoA. 2 Acetyl-CoA <=> CoA + Acetoacetyl-CoA (R00238, EC 2.3.1.9). Catalysed by acetyl-CoA C-acetyltransferase: HU825_12935, HU825_14450, HU825_14470, HU825_14780, HU825_01195.
* (R)-3-Hydroxybutanoyl-CoA => Crotonoyl-CoA. (R)-3-Hydroxybutanoyl-CoA <=> Crotonoyl-CoA + H2O (R03027, EC 4.2.1.55). Catalysed by 3-hydroxybutyryl-CoA dehydratase: HU825_10525.
* 2-Phosphoglycolate => Glycolate. 2-Phosphoglycolate + H2O <=> Glycolate + Orthophosphate (R01334, EC 3.1.3.18). Catalysed by phosphoglycolate phosphatase: HU825_18110, HU825_07605.
* Glycolate + Oxygen <=> Glyoxylate + Hydrogen peroxide (R00475, EC 1.1.3.15). Catalysed by glycolate dehydrogenase FAD-linked subunit: glcD (HU825_03040); glycolate dehydrogenase FAD-binding subunit: glcE (HU825_03035); glycolate dehydrogenase iron-sulfur subunit: glcF (HU825_03030).
* Hydrogen peroxide => Oxygen. 2 Hydrogen peroxide <=> Oxygen + 2 H2O (R00009, EC 1.11.1.6). Catalysed by catalase: katE (HU825_05355), HU825_07955.
* Glycine => L-Serine. 5,10-Methylenetetrahydrofolate + Glycine + H2O <=> Tetrahydrofolate + L-Serine (R00945, EC 2.1.2.1). Catalysed by glycine hydroxymethyltransferase: HU825_13105, HU825_08410.
* Hydroxypyruvate => D-Glycerate. D-Glycerate + NAD+ <=> Hydroxypyruvate + NADH + H+ (R01388, EC 1.1.1.29). Catalysed by glycerate dehydrogenase: HU825_09590.
* Glycine => Ammonia. Glycine + Tetrahydrofolate + NAD+ <=> 5,10-Methylenetetrahydrofolate + Ammonia + CO2 + NADH + H+ (R01221, EC 1.4.1.27). Catalysed by glycine cleavage system P protein (glycine dehydrogenase): gcvP (HU825_13115); dihydrolipoyl dehydrogenase: lpdA (HU825_13540); glycine cleavage system T protein (aminomethyltransferase): gcvT (HU825_13095), gcvT (HU825_04040); glycine cleavage system H protein: gcvH (HU825_13120), gcvH (HU825_04035), HU825_05940.
* Glyoxylate => 2-Hydroxy-3-oxopropanoate. 2 Glyoxylate <=> 2-Hydroxy-3-oxopropanoate + CO2 (R00013, EC 4.1.1.47). Catalysed by tartronate-semialdehyde synthase: gcl (HU825_00790).
* Formate <=> CO2. Formate + NAD+ <=> H+ + CO2 + NADH (R00519, EC 1.17.1.9). Catalysed by formate dehydrogenase major subunit: fdnG (HU825_06025); formate dehydrogenase iron-sulfur subunit: fdxH (HU825_06020); formate dehydrogenase subunit gamma: HU825_06015.
* Glycolate => Glyoxylate. Glycolate + Acceptor <=> Glyoxylate + Reduced acceptor (R00476, EC 1.1.99.14). Catalysed by glycolate dehydrogenase FAD-linked subunit: glcD; glycolate dehydrogenase FAD-binding subunit: glcE; glycolate dehydrogenase iron-sulfur subunit: glcF.
* Glycolate <=> Glyoxylate. Glycolate + NAD+ <=> Glyoxylate + NADH + H+ (R00717, EC 1.1.1.29). Catalysed by glycerate dehydrogenase: HU825_09590.
* L-Glutamate => L-Glutamine. ATP + L-Glutamate + Ammonia <=> ADP + Orthophosphate + L-Glutamine (R00253, EC 6.3.1.2). Catalysed by glutamine synthetase: glnA (HU825_03520), HU825_04425, HU825_04435.
* Hydroxypyruvate <=> 2-Hydroxy-3-oxopropanoate (R01394, EC 5.3.1.22). Catalysed by hydroxypyruvate isomerase: hyi (HU825_00795), HU825_10485.
* D-Glycerate <=> 2-Hydroxy-3-oxopropanoate. D-Glycerate + NAD+ <=> 2-Hydroxy-3-oxopropanoate + NADH + H+ (R01745, EC 1.1.1.60). Catalysed by 2-hydroxy-3-oxopropionate reductase: HU825_00800.
* D-Glycerate <=> 2-Hydroxy-3-oxopropanoate. D-Glycerate + NADP+ <=> 2-Hydroxy-3-oxopropanoate + NADPH + H+ (R01747, EC 1.1.1.60). Catalysed by 2-hydroxy-3-oxopropionate reductase: HU825_00800.
* D-Glycerate => 2-Phospho-D-glycerate. D-Glycerate + ATP <=> 2-Phospho-D-glycerate + ADP (R08572, EC 2.7.1.165). Catalysed by glycerate 2-kinase: HU825_00805.
* Acetate => Acetyl-CoA. ATP + Acetate + CoA <=> AMP + Diphosphate + Acetyl-CoA (R00235, EC 6.2.1.1). Catalysed by acetyl-CoA synthetase: acs (HU825_16660).
* 4-Hydroxy-2-oxoglutarate <=> Pyruvate + Glyoxylate (R00470, EC 4.1.3.42). Catalysed by 2-dehydro-3-deoxyphosphogluconate aldolase / (4S)-4-hydroxy-2-oxoglutarate aldolase: HU825_16955, HU825_01895.
* N-Formylderivatives => Formate. 10-Formyltetrahydrofolate + H2O <=> Formate + Tetrahydrofolate (R00944, EC 3.5.1.10). Catalysed by formyltetrahydrofolate deformylase: purU (HU825_09800).

## Compounds on the reference map, across all species
Oxygen; CO2; Ammonia; Pyruvate; Acetyl-CoA; L-Glutamate; 2-Oxoglutarate; Hydrogen peroxide; Acetate; Oxaloacetate; Glycine; Succinate; Glyoxylate; Formate; L-Glutamine; L-Serine; Succinyl-CoA; Propanoyl-CoA; Glycerone phosphate; Butanoyl-CoA; (S)-Malate; Citrate; Glycolate; Hydroxypyruvate; 3-Phospho-D-glycerate; Oxalate; D-Glycerate; Glycolaldehyde; Isocitrate; Oxalyl-CoA; Acetoacetyl-CoA; cis-Aconitate; meso-Tartaric acid; 2-Phospho-D-glycerate; (S)-Methylmalonyl-CoA; Formyl-CoA; Crotonoyl-CoA; Pentanoyl-CoA; (R,R)-Tartaric acid; Dihydroxyfumarate; 2-Phosphoglycolate; 4-Hydroxy-2-oxoglutarate; 2-Hydroxy-3-oxopropanoate; D-Ribulose 1,5-bisphosphate; (R)-Methylmalonyl-CoA; Ethylene glycol; Mesaconate; 3-Ethylmalate; 3-Oxalomalate; 3-Propylmalate; Formyl phosphate; 2-Hydroxy-3-oxoadipate; 2-Hydroxy-3-oxosuccinate; trans-2,3-Epoxysuccinate; (R)-3-Hydroxybutanoyl-CoA; L-threo-3-Methylaspartate; L-Malyl-CoA; L-erythro-3-Methylmalyl-CoA; 2-Methylfumaryl-CoA; N-Formylderivatives; (2S)-Ethylmalonyl-CoA; (2S)-Methylsuccinyl-CoA; (2R)-Ethylmalonyl-CoA; D-Ribulose 1-phosphate

This pathway is Glyoxylate and dicarboxylate metabolism - Pseudomonas phenolilytica.
KEGG pathway pphn00630
Class: Metabolism > Carbohydrate metabolism

## Modules complete in this genome
* Glycine cleavage system (M00621)

## Related pathways
* Glycolysis / Gluconeogenesis; Citrate cycle (TCA cycle); Pentose phosphate pathway; Fatty acid degradation; Purine metabolism; Alanine, aspartate and glutamate metabolism; Glycine, serine and threonine metabolism; Pyruvate metabolism; Carbon fixation by Calvin cycle; Vitamin B6 metabolism; Nitrogen metabolism
